UMP biosynthesis via salvage pathway in Streptomyces carminius

Class: Pyrimidine metabolism. Proteins placed by automatic annotation (unreviewed entries).

Sub-pathway: UMP from uracil
Step 1 of 1: uracil phosphoribosyltransferase (EC 2.4.2.9). Genes: upp (CUT44_18415, A0A2M8LWY7)
  UMP + diphosphate = 5-phospho-alpha-D-ribose 1-diphosphate + uracil [RHEA:13017]
